A KEGG organism pathway
Organism: Bacillus bombysepticus (Prokaryotes > Bacteria > Bacilli > Bacillus)
The steps and any description are KEGG's general ones. This genome's genes are matched to them by orthology.

Reaction sequence 1:
1) L-Arginine => Agmatine. L-Arginine <=> Agmatine + CO2 (R00566, EC 4.1.1.19). Catalysed by arginine decarboxylase: CY96_18890.
2) Agmatine => Putrescine. Agmatine + H2O <=> Putrescine + Urea (R01157, EC 3.5.3.11). Catalysed by agmatinase: CY96_25970.
3) New starting compound: S-Adenosyl-L-methionine => S-Adenosylmethioninamine. S-Adenosyl-L-methionine + H+ <=> S-Adenosylmethioninamine + CO2 (R00178, EC 4.1.1.50). Catalysed by S-adenosylmethionine decarboxylase: CY96_22060.
4) S-Adenosylmethioninamine + Putrescine => Spermidine. S-Adenosylmethioninamine + Putrescine <=> 5'-Methylthioadenosine + Spermidine (R01920, EC 2.5.1.16). Catalysed by spermidine synthase: CY96_25975.

Reaction sequence 2:
1) L-Ornithine <=> L-Glutamate 5-semialdehyde. L-Ornithine + 2-Oxoglutarate <=> L-Glutamate 5-semialdehyde + L-Glutamate (R00667, EC 2.6.1.13). Catalysed by ornithine--oxo-acid transaminase: rocD (CY96_04965).
2) L-Glutamate 5-semialdehyde <=> (S)-1-Pyrroline-5-carboxylate. L-Glutamate 5-semialdehyde <=> (S)-1-Pyrroline-5-carboxylate + H2O (R03314). Non-enzymatic.
3) (S)-1-Pyrroline-5-carboxylate <=> L-Proline. L-Proline + NAD+ <=> (S)-1-Pyrroline-5-carboxylate + NADH + H+ (R01248, EC 1.5.1.2). Catalysed by pyrroline-5-carboxylate reductase: CY96_00180, CY96_14495, CY96_13725, CY96_19770. Alternatively: L-Proline + NADP+ <=> (S)-1-Pyrroline-5-carboxylate + NADPH + H+ (R01251, EC 1.5.1.2). Catalysed by pyrroline-5-carboxylate reductase: CY96_00180, CY96_14495, CY96_13725, CY96_19770.
4) L-Proline => (S)-1-Pyrroline-5-carboxylate. L-Proline + Quinone <=> (S)-1-Pyrroline-5-carboxylate + Hydroquinone (R01253, EC 1.5.5.2). Catalysed by proline dehydrogenase: CY96_28825, CY96_29220, CY96_24215.

Reaction sequence 3:
1) L-Glutamate => L-Glutamyl 5-phosphate. ATP + L-Glutamate <=> ADP + L-Glutamyl 5-phosphate (R00239, EC 2.7.2.11). Catalysed by glutamate 5-kinase: CY96_13720.
2) L-Glutamyl 5-phosphate => L-Glutamate 5-semialdehyde. L-Glutamate 5-semialdehyde + Orthophosphate + NADP+ <=> L-Glutamyl 5-phosphate + NADPH + H+ (R03313, EC 1.2.1.41). Catalysed by glutamate-5-semialdehyde dehydrogenase: CY96_13715.
3) L-Glutamate 5-semialdehyde <=> (S)-1-Pyrroline-5-carboxylate. L-Glutamate 5-semialdehyde <=> (S)-1-Pyrroline-5-carboxylate + H2O (R03314). Non-enzymatic.
4) (S)-1-Pyrroline-5-carboxylate <=> L-Proline. Reaction R01251 (CY96_00180, CY96_14495, CY96_13725, CY96_19770), as in step 3 of reaction sequence 2.

Reaction sequence 4 (genes listed for only part of it):
1) Putrescine => N-Acetylputrescine. Reaction R01156. No gene is listed for this step.
2) N-Acetylputrescine => N4-Acetylaminobutanal. N-Acetylputrescine + H2O + Oxygen <=> N4-Acetylaminobutanal + Ammonia + Hydrogen peroxide (R04025, EC 1.4.3.4). Catalysed by monoamine oxidase: CY96_08710, CY96_09165.
3) N4-Acetylaminobutanal => 4-Acetamidobutanoate. N4-Acetylaminobutanal + NAD+ + H2O <=> 4-Acetamidobutanoate + NADH + H+ (R05050, EC 1.2.1.3). Catalysed by aldehyde dehydrogenase (NAD+): CY96_05595, CY96_12925, CY96_16765.
4) 4-Acetamidobutanoate => 4-Aminobutanoate. Reaction R01987. No gene is listed for this step.

Further reactions:
  L-Glutamate 5-semialdehyde => L-Glutamate. L-Glutamate 5-semialdehyde + NADP+ + H2O <=> L-Glutamate + NADPH + H+ (R13148, EC 1.2.1.88). Catalysed by 1-pyrroline-5-carboxylate dehydrogenase: CY96_00880.
  L-Arginine => L-Ornithine. L-Arginine + H2O <=> L-Ornithine + Urea (R00551, EC 3.5.3.1). Catalysed by arginase: CY96_00015.
  N(omega)-Hydroxyarginine => Nitric oxide. 2 N(omega)-Hydroxyarginine + Reduced flavodoxin + 2 Oxygen <=> 2 L-Citrulline + 2 Nitric oxide + Oxidized flavodoxin + 2 H2O (R11713, EC 1.14.14.47). Catalysed by nitric-oxide synthase, bacterial: CY96_26345.
  4-Guanidinobutanamide => 4-Guanidinobutanoate. 4-Guanidinobutanamide + H2O <=> 4-Guanidinobutanoate + Ammonia (R03180, EC 3.5.1.4). Catalysed by amidase: CY96_09370, CY96_08695, CY96_11750.
  L-Arginine => N(omega)-Hydroxyarginine. 2 L-Arginine + 2 Reduced flavodoxin + 2 Oxygen <=> 2 N(omega)-Hydroxyarginine + 2 Oxidized flavodoxin + 2 H2O (R11712, EC 1.14.14.47). Catalysed by nitric-oxide synthase, bacterial: CY96_26345.
  4-Aminobutyraldehyde => 4-Aminobutanoate. 4-Aminobutyraldehyde + NADP+ + H2O <=> 4-Aminobutanoate + NADPH + H+ (R01986, EC 1.2.1.3). Catalysed by aldehyde dehydrogenase (NAD+): CY96_05595, CY96_12925, CY96_16765.
  4-Aminobutyraldehyde => 4-Aminobutanoate. 4-Aminobutyraldehyde + NAD+ + H2O <=> 4-Aminobutanoate + NADH + H+ (R02549, EC 1.2.1.3). Catalysed by aldehyde dehydrogenase (NAD+): CY96_05595, CY96_12925, CY96_16765.
  Putrescine => N-Acetylputrescine. Acetyl-CoA + Putrescine <=> CoA + N-Acetylputrescine (R01154, EC 2.3.1.57). Catalysed by diamine N-acetyltransferase: CY96_12165, CY96_24570, CY96_09185, CY96_22990.
  L-Glutamate 5-semialdehyde => L-Glutamate. L-Glutamate 5-semialdehyde + NAD+ + H2O <=> L-Glutamate + NADH + H+ (R00245, EC 1.2.1.88). Catalysed by 1-pyrroline-5-carboxylate dehydrogenase: CY96_00880.
  (S)-1-Pyrroline-5-carboxylate => L-Glutamate. (S)-1-Pyrroline-5-carboxylate + NAD+ + 2 H2O <=> L-Glutamate + NADH + H+ (R00707, EC 1.2.1.88). Catalysed by 1-pyrroline-5-carboxylate dehydrogenase: CY96_00880.
  L-Proline => Hydroxyproline. L-Proline + 2-Oxoglutarate + Oxygen <=> Hydroxyproline + Succinate + CO2 (R01252, EC 1.14.11.2). Catalysed by prolyl 4-hydroxylase: CY96_20355.
  L-1-Pyrroline-3-hydroxy-5-carboxylate => Hydroxyproline. Hydroxyproline + NAD+ <=> L-1-Pyrroline-3-hydroxy-5-carboxylate + NADH + H+ (R03291, EC 1.5.1.2). Catalysed by pyrroline-5-carboxylate reductase: CY96_00180, CY96_14495, CY96_13725, CY96_19770.
  L-1-Pyrroline-3-hydroxy-5-carboxylate => Hydroxyproline. Hydroxyproline + NADP+ <=> L-1-Pyrroline-3-hydroxy-5-carboxylate + NADPH + H+ (R03293, EC 1.5.1.2). Catalysed by pyrroline-5-carboxylate reductase: CY96_00180, CY96_14495, CY96_13725, CY96_19770.
  L-4-Hydroxyglutamate semialdehyde => L-erythro-4-Hydroxyglutamate. L-erythro-4-Hydroxyglutamate + NADH + H+ <=> L-4-Hydroxyglutamate semialdehyde + NAD+ + H2O (R05051, EC 1.2.1.88). Catalysed by 1-pyrroline-5-carboxylate dehydrogenase: CY96_00880.
  L-erythro-4-Hydroxyglutamate => (4R)-4-Hydroxy-2-oxoglutarate. L-erythro-4-Hydroxyglutamate + 2-Oxoglutarate <=> (4R)-4-Hydroxy-2-oxoglutarate + L-Glutamate (R05052, EC 2.6.1.1). Catalysed by aspartate aminotransferase: CY96_06895.
  L-erythro-4-Hydroxyglutamate => (4R)-4-Hydroxy-2-oxoglutarate. D-Aspartate + (4R)-4-Hydroxy-2-oxoglutarate <=> Oxaloacetate + L-erythro-4-Hydroxyglutamate (R05053, EC 2.6.1.21). Catalysed by D-alanine transaminase: CY96_25210, CY96_10175.
  L-1-Pyrroline-3-hydroxy-5-carboxylate => L-erythro-4-Hydroxyglutamate. L-1-Pyrroline-3-hydroxy-5-carboxylate + NAD+ + 2 H2O <=> L-erythro-4-Hydroxyglutamate + NADH + H+ (R04444, EC 1.2.1.88). Catalysed by 1-pyrroline-5-carboxylate dehydrogenase: CY96_00880.
  L-1-Pyrroline-3-hydroxy-5-carboxylate => L-erythro-4-Hydroxyglutamate. L-1-Pyrroline-3-hydroxy-5-carboxylate + NADP+ + 2 H2O <=> L-erythro-4-Hydroxyglutamate + NADPH + H+ (R04445, EC 1.2.1.88). Catalysed by 1-pyrroline-5-carboxylate dehydrogenase: CY96_00880.
  L-Proline <=> D-Proline (R01255, EC 5.1.1.4). Catalysed by proline racemase: CY96_03725, CY96_12940.
  Peptide => L-Proline. Peptide + H2O <=> L-Proline + Peptide (R00135, EC 3.4.11.5). Catalysed by proline iminopeptidase: CY96_09985, CY96_22505.

This pathway is Arginine and proline metabolism - Bacillus bombysepticus.
KEGG pathway bby00330
Class: Metabolism > Amino acid metabolism

Modules complete in this genome:
  Polyamine biosynthesis, arginine => agmatine => putrescine => spermidine (M00133)
  GABA biosynthesis, eukaryotes, putrescine => GABA (M00135)
  Proline biosynthesis, glutamate => proline (M00015)
  Proline degradation, proline => glutamate (M00970)
  Proline metabolism (M00972)
